# OPRD1
Organism: Sus scrofa
Protein name: Delta-type opioid receptor (Fragment)

Ligands in cell-cell communication lists:
- PDYN (Proenkephalin-B): listed by ConnectomeDB2025; inferred from the human pair; PMID 8624732
- PENK: listed by ConnectomeDB2025; inferred from the human pair; PMID 39009835
- POMC (Pro-opiomelanocortin): listed by ConnectomeDB2025; inferred from the human pair; PMID 23800967